A KEGG organism pathway
Organism: Mycosarcoma maydis (Eukaryotes > Fungi > Basidiomycetes > Ustilaginomycetes)
Projected from a reference pathway through KEGG orthologs, so not all of it need apply to this organism.
Only part of this genome's gene assignments is listed here.

Genes
* UMAG_04902: putative cyclin-dependent ser/thr protein kinase [K02202; EC 2.7.11.22, 2.7.11.23]
* UMAG_04794: putative TFIIB subunit (transcription initiation factor), factor E [K03124]
* UMAG_10551: putative TFIIH subunit (transcription initiation factor), factor B [K03142]
* UMAG_00669: hypothetical protein [K10842]
* UMAG_04069: putative TFIIH/NER complex ATPase/helicase subunit SSL2 [K10843; EC 5.6.2.4]
* UMAG_04151: putative TFIIH/NER complex ATP-dependent 5'-3' DNA helicase subunit RAD3 [K10844; EC 5.6.2.3]
* UMAG_00741: hypothetical protein [K23358; EC 2.3.1.48]

This pathway is Basal transcription factors - Mycosarcoma maydis.
KEGG pathway uma03022
Class: Genetic Information Processing > Transcription
